A KEGG organism pathway
Organism: Lacipirellula limnantheis (Prokaryotes > Bacteria > Planctomycetota > Lacipirellula)
Genes are placed on KEGG's reference pathway by orthology. The organism may not use every step.

Reaction sequence 1:
(1) L-Serine <=> O-Acetyl-L-serine. L-Serine + Acetyl-CoA <=> O-Acetyl-L-serine + CoA (R00586, EC 2.3.1.30). Catalysed by serine O-acetyltransferase: cysE_1 (I41_35640), cysE_2 (I41_44210).
(2) O-Acetyl-L-serine + Hydrogen sulfide => L-Cysteine. O-Acetyl-L-serine + Hydrogen sulfide <=> L-Cysteine + Acetate (R00897, EC 2.5.1.47). Catalysed by cysteine synthase: cysK1 (I41_29530).

Reaction sequence 2 (genes listed for only part of it):
(1) L-Aspartate => 4-Phospho-L-aspartate. ATP + L-Aspartate <=> ADP + 4-Phospho-L-aspartate (R00480, EC 2.7.2.4). Catalysed by aspartate kinase: lysC (I41_12630).
(2) 4-Phospho-L-aspartate => L-Aspartate 4-semialdehyde. L-Aspartate 4-semialdehyde + Orthophosphate + NADP+ <=> 4-Phospho-L-aspartate + NADPH + H+ (R02291, EC 1.2.1.11). Catalysed by aspartate-semialdehyde dehydrogenase: asd (I41_40800).
(3) L-Aspartate 4-semialdehyde <=> L-Homoserine. L-Homoserine + NAD+ <=> L-Aspartate 4-semialdehyde + NADH + H+ (R01773, EC 1.1.1.3). Catalysed by homoserine dehydrogenase: hom (I41_12600). Alternatively: L-Homoserine + NADP+ <=> L-Aspartate 4-semialdehyde + NADPH + H+ (R01775, EC 1.1.1.3). Catalysed by homoserine dehydrogenase: hom.
(4) L-Homoserine <=> O-Succinyl-L-homoserine. Reaction R01777. No gene is listed for this step.
(5) O-Succinyl-L-homoserine => L-Cystathionine. O-Succinyl-L-homoserine + L-Cysteine <=> L-Cystathionine + Succinate (R03260, EC 2.5.1.48). Catalysed by cystathionine gamma-synthase: mdeA (I41_20470).
(6) From the product of step 3: L-Homoserine => O-Phospho-L-homoserine. Reaction R01771. No gene is listed for this step.
(7) O-Phospho-L-homoserine => L-Cystathionine. Reaction R13363. No gene is listed for this step.
(8) L-Cystathionine => L-Homocysteine. Reaction R01286. No gene is listed for this step.
(9) L-Homocysteine => L-Methionine. 5-Methyltetrahydrofolate + L-Homocysteine <=> Tetrahydrofolate + L-Methionine (R00946, EC 2.1.1.13). Catalysed by 5-methyltetrahydrofolate--homocysteine methyltransferase: metH (I41_43700).

Reaction sequence 3 (genes listed for only part of it):
(1) L-Methionine => S-Adenosyl-L-methionine. Orthophosphate + Diphosphate + S-Adenosyl-L-methionine <=> ATP + L-Methionine + H2O (R00177, EC 2.5.1.6). Catalysed by S-adenosylmethionine synthetase: metK (I41_45670).
(2) S-Adenosyl-L-methionine => S-Adenosyl-L-homocysteine. S-Adenosyl-L-methionine + DNA cytosine <=> S-Adenosyl-L-homocysteine + 5-Methylcytosine in DNA (R04858, EC 2.1.1.37). Catalysed by DNA (cytosine-5)-methyltransferase 1: hpaIIM (I41_07430).
(3) S-Adenosyl-L-homocysteine => L-Homocysteine. S-Adenosyl-L-homocysteine + H2O <=> Adenosine + L-Homocysteine (R00192, EC 3.13.2.1). Catalysed by adenosylhomocysteinase: I41_13720.
(4) L-Serine + L-Homocysteine => L-Cystathionine. Reaction R01290. No gene is listed for this step.

Further reactions:
  S-Adenosylmethioninamine => 5'-Methylthioadenosine. S-Adenosylmethioninamine + Putrescine <=> 5'-Methylthioadenosine + Spermidine (R01920, EC 2.5.1.16). Catalysed by spermidine synthase: speE_2 (I41_11050).
  S-Methyl-5-thio-D-ribose 1-phosphate <=> S-Methyl-5-thio-D-ribulose 1-phosphate (R04420, EC 5.3.1.23). Catalysed by methylthioribose-1-phosphate isomerase: mtnA (I41_04040).
  L-Cystathionine <=> L-Cysteine. L-Cystathionine + H2O <=> L-Cysteine + Ammonia + 2-Oxobutanoate (R01001, EC 4.4.1.1). Catalysed by cystathionine gamma-lyase: metC (I41_20480).
  O-Acetyl-L-homoserine => L-Homocysteine. O-Acetyl-L-homoserine + Thiosulfate + Thioredoxin + H+ <=> L-Homocysteine + Sulfite + Thioredoxin disulfide + Acetate (R02026). Catalysed by cystathionine gamma-synthase: mdeA.
  O-Acetyl-L-homoserine => L-Cystathionine. O-Acetyl-L-homoserine + L-Cysteine <=> L-Cystathionine + Acetate (R03217, EC 2.5.1.48). Catalysed by cystathionine gamma-synthase: mdeA.
  O-Succinyl-L-homoserine => 2-Oxobutanoate. O-Succinyl-L-homoserine + H2O <=> 2-Oxobutanoate + Succinate + Ammonia (R00999, EC 2.5.1.48). Catalysed by cystathionine gamma-synthase: mdeA.
  2-Oxobutanoate <=> (S)-2-Aminobutanoate. (S)-2-Aminobutanoate + 2-Oxoglutarate <=> 2-Oxobutanoate + L-Glutamate (R10991, EC 2.6.1.42). Catalysed by branched-chain amino acid aminotransferase: ilvE_1 (I41_16790), ilvE_2 (I41_17330), ilvE_3 (I41_39660).
  O-Succinyl-L-homoserine => L-Homocysteine. O-Succinyl-L-homoserine + Hydrogen sulfide <=> L-Homocysteine + Succinate (R01288, EC 2.5.1.48). Catalysed by cystathionine gamma-synthase: mdeA.
  L-Cysteine <=> Pyruvate. L-Cysteine + H2O <=> Hydrogen sulfide + Pyruvate + Ammonia (R00782, EC 4.4.1.1). Catalysed by cystathionine gamma-lyase: metC.
  3-Sulfino-L-alanine => 3-Sulfinylpyruvate. 3-Sulfino-L-alanine + 2-Oxoglutarate <=> 3-Sulfinylpyruvate + L-Glutamate (R02619, EC 2.6.1.1). Catalysed by aspartate aminotransferase: aspC_2 (I41_52400).
  L-Cysteine <=> Mercaptopyruvate. L-Cysteine + 2-Oxoglutarate <=> Mercaptopyruvate + Glutamate (R00896, EC 2.6.1.1). Catalysed by aspartate aminotransferase: aspC_2.
  L-Cysteate <=> 3-Sulfopyruvate. L-Cysteate + 2-Oxoglutarate <=> 3-Sulfopyruvate + L-Glutamate (R02433, EC 2.6.1.1). Catalysed by aspartate aminotransferase: aspC_2.
  L-Cysteate => HSO3- + Pyruvate. L-Cysteate + H2O <=> Pyruvate + HSO3- + Ammonia (R07634, EC 4.4.1.25). Catalysed by L-cysteate sulfo-lyase: cuyA (I41_34340).
  L-Cystine => Thiocysteine. L-Cystine + H2O <=> Pyruvate + Ammonia + Thiocysteine (R02408, EC 4.4.1.1). Catalysed by cystathionine gamma-lyase: metC.
  O-Phospho-L-serine <=> 3-Phosphonooxypyruvate. O-Phospho-L-serine + 2-Oxoglutarate <=> 3-Phosphonooxypyruvate + L-Glutamate (R04173, EC 2.6.1.52). Catalysed by phosphoserine aminotransferase: serC (I41_41700).
  3-Phosphonooxypyruvate <=> 3-Phospho-D-glycerate. 3-Phospho-D-glycerate + NAD+ <=> 3-Phosphonooxypyruvate + NADH + H+ (R01513, EC 1.1.1.95). Catalysed by D-3-phosphoglycerate dehydrogenase / 2-oxoglutarate reductase: hprA_1 (I41_11020), serA (I41_41690).
  O-Phospho-L-serine => L-Cysteine. O-Phospho-L-serine + Hydrogen sulfide <=> L-Cysteine + Orthophosphate (R07274, EC 2.5.1.47). Catalysed by cysteine synthase: cysK1.
  (2R)-3-Sulfolactate <=> 3-Sulfopyruvate. (2R)-3-Sulfolactate + NAD+ <=> 3-Sulfopyruvate + NADH + H+ (R07136, EC 1.1.1.37). Catalysed by malate dehydrogenase: mdh (I41_34820).
  D-Cysteate + H2O <=> Pyruvate + HSO3- + Ammonia (R13759). Catalysed by L-cysteate sulfo-lyase: cuyA.

The pathway described above: Cysteine and methionine metabolism - Lacipirellula limnantheis
KEGG pathway llh00270
Class: Metabolism > Amino acid metabolism

Cysteine and methionine are sulfur-containing amino acids. Cysteine is synthesized from serine through different pathways in different organism groups. In bacteria and plants, cysteine is converted from serine (via acetylserine) by transfer of hydrogen sulfide. In animals, methionine-derived homocysteine is used as sulfur source and its condensation product with serine (cystathionine) is converted to cysteine. Cysteine is metabolized to pyruvate in multiple routes. Methionine is an essential amino acid, which animals cannot synthesize. In bacteria and plants, methionine is synthesized from aspartate. S-Adenosylmethionine (SAM), synthesized from methionine and ATP, is a methyl group donor in many important transfer reactions including DNA methylation for regulation of gene expression. SAM may also be used to regenerate methionine in the methionine salvage pathway.

Modules complete in this genome:
  Cysteine biosynthesis, serine => cysteine (M00021)
